selenate reduction

Organism: Zea mays Oh43
Source: MaizeGDB_E2P2_Oh43 E2P2 pathway table (computationally predicted pathway/genome database)

Reactions in order:
1. selenate + ATP + 2 H+ => adenosine 5'-phosphoselenate + diphosphate (EC 2.7.7.4; RXN-12720)
   enzyme: sulfate adenylyltransferase, encoded by Zm00039ab057390, Zm00039ab090270, Zm00039ab219870
2. adenosine 5'-phosphoselenate + 2 glutathione => selenite + AMP + glutathione disulfide + 3 H+ (EC 1.8.4.9; RXN-12721)
   enzyme: adenylyl-sulfate reductase (glutathione), encoded by Zm00039ab106630, Zm00039ab329270
3. selenite + 4 glutathione + 2 H+ => selenodiglutathione + glutathione disulfide + 3 H2O (RXN-12864; spontaneous)
4. selenodiglutathione + NADPH + H+ => glutathioselenol + glutathione + NADP+ (EC 1.8.1; RXN-12865)
   no enzyme is linked to this step in the database
5. glutathioselenol + NADPH + H+ => hydrogen selenide + glutathione + NADP+ (EC 1.8.1; RXN-12867)
   no enzyme is linked to this step in the database

Genes (5): Zm00039ab057390, Zm00039ab090270, Zm00039ab219870, Zm00039ab106630, Zm00039ab329270

Identifier: PWY-6932
Synonyms: selenium metabolism; selenium assimilation
Pathway class: Selenium Metabolism
Linked pathways: hydrogen sulfide -> L-cysteine biosynthesis I
Evidence in the reference record: computational

Summary (from the reference record of this pathway):
General Background Selenium is an essential micronutrient for animals and humans but has not yet been proven to be an essential micronutrient for land plants [PMID 11683552, 16307305]. There is evidence, however, of Chlamydomonas proteins that contains a selenocysteine residue suggesting that algal species might also require Se0 [PMID 17105189, 12110581]. The health requirement of Se0 for humans and animals can be met by crops and forage plants that contain selenocompounds. Helianthus annuus among the oilseed crops was shown to be a good source for this micronutrient [PMID 15012198]. Despite its importance as a micronutrient, higher concentrations of Se0 are toxic to humans, other animals, and plants largely because transporters and enzymes involved in sulfur and sulfo-compound metabolism can often erroneously substitute Se0 for sulfur and can misincorporate seleno-amino acids into proteins [PMID 21913064, 12753978, 16661781]. In general, plants take up both selenate and selenite from soil. A series of reduction steps converts selenate to selenide / hydrogen selenide and this is assimilated into the seleno-amino acids selenocysteine and selenomethionine [PMID 19309459]. About This Pathway In many plant species the metabolism of selenium appears to mirror the metabolism of sulfur and often uses the same enzymes. Therefore, although this pathway has not been completely elucidated in plants, it has been built based on the comparable reductive sulfur assimilation pathway found in plants [PMID 16307305]. As in the sulfur reduction pathway, the ATP sulfurylase enzyme appears to catalyze the first step in selenium reduction. This claim is supported by the finding that overexpression of an Arabiopsis ATP sulfurylase promotes selenate reduction [PMID 9880353, 15941393]. The second step in the pathway is still being investigated. There is evidence for non-enzymatic conversion of adenosine 5'-phosphoselenate to selenite in vitro [PMID 328009], but selenite reductase activity has been observed in planta and has been measured in a number of selenium hyperaccumulators [PMID 15941393]. The latter part of the pathway is believed to differ from the parallel sulfur pathway. To date, there is no evidence that a sulfite reductase enzyme is needed to catalyze the transformation of selenite to hydrogen selenide in plants. Rather, evidence collected using pea chloroplasts suggests that this reaction can proceed non-enzymatically and uses both glutathione and NADPH as reducing agents. Expected intermediates are glutathioselenol and glutathioselenol. Analyses of the overall reduction of selenate to organic selenium suggest that the first step of selenate reduction is rate-limiting [PMID 9701603]. This pathway is believed to occur in the choloroplast [PMID 12753978].
